superpathway of pyrimidine nucleobases salvage

Organism: Amborella trichopoda
Source: AmborellaCyc enzyme list, placed on PMN pathways by enzyme name (computationally predicted pathway/genome database)

Identifier: PWY-7208
Pathway class: Pyrimidine Nucleotide Salvage
Sub-pathways: pyrimidine nucleobases salvage I; UTP and CTP de novo biosynthesis
Evidence in the reference record: computational

Summary (from the reference record of this pathway):
General Background The essential ribonucleoside triphosphates (UTP and CTP) can be synthesized either de novo (see superpathway of pyrimidine ribonucleotides de novo biosynthesis) or by utilizing free pyrimidine bases (uracil and cytosine) or their nucleosides (uridine and cytidine) by importing them from the environment. Both free bases and nucleosides can be imported into the cell by specialized transporters [PMID 8982282, 22616996, 22857534]. On the other hand, nucleotides (which are phosphorylated) can not be imported due to their negative charge, and thus can not be salvaged from the environment. Salvage is very important for many types of organisms and cells. Studies with the plant Arabidopsis thaliana showed that uracil salvage is necessary for early development [PMID 19563437] and that uridine salvage plays a crucial role in photoassimilate allocation and partioning [PMID 21828290]. The inability to salvage uracil caused a light-dependent dramatic pale-green to albino phenotype, dwarfism and the inability to produce viable progeny in loss-of-function mutants [PMID 19563437]. In mammals it is generally accepted that only the liver and kidney maintain de novo pyrimidine and purine synthesis, and supply other tissues and organs, including the brain, with pyrimidine nucleosides (mainly uridine) and purine nucleosides and bases for nucleotide synthesis [PMID 11782482, 15772079, 16769123]. Any of the pyrimidine bases and pyrimidine nucleosides can in theory serve as a total source of pyrimidine for ribonucleoside triphosphates biosynthesis (and subsequently for deoxyribonucleoside triphosphates synthesis). It is well documented that yeast prefer to salvage nucleobases, while animals prefer the salvage of nucleosides. About This Pathway The key enzyme in the salvage of the pyrimidine nucleobase uracil is (uracil phosphoribosyltransferase (EC 2.4.2.9) (UPRT), which transfers a phosphoribosyl group from 5-phospho-α-D-ribose 1-diphosphate (PRPP) to uracil, generating UMP in a single step. The enzyme is found in archaea, bacteria, lower eukaryotes and plants [PMID 16660311, 216696, 2189783, 8856065, 11773618, 14658380]. This pathway was shown to be the major route for uracil salvage in potato tubers [PMID 12244448]. Mammals lack the enzyme, and thereby are unable to perform the one-step salvage of uracil [PMID 15685165] and are limited to recycling pyrimidine nucleosides via uridine kinases (see pyrimidine ribonucleosides salvage I). Some archaea, bacteria and lower eukaryotes that possess the enzyme cytosine deaminase (EC 3.5.4.1) are also able to salvage exogenously supplied cytosine by converting it to uracil (see pyrimidine nucleobases salvage II). Once the nucleobases are converted to UMP, it can be phosphorylated to form the RNA building blocks UTP and CTP by the enzymes that participate in the de novo biosynthetic pathway, as described in the pathway UTP and CTP de novo biosynthesis.

Reactions in order:
[pyrimidine nucleobases salvage I]
1. 5-phospho-α-D-ribose 1-diphosphate + uracil => diphosphate + UMP (EC 2.4.2.9; URACIL-PRIBOSYLTRANS-RXN)
   enzyme: uracil phosphoribosyltransferase, encoded by V1.0_SCAFFOLD00013.193, V1.0_SCAFFOLD00012.347, V1.0_SCAFFOLD00174.36, V1.0_SCAFFOLD00061.163
[UTP and CTP de novo biosynthesis]
2. ATP + UMP => ADP + UDP (EC 2.7.4.22, 2.7.4.14; RXN-12002)
   enzyme: UMP kinase, encoded by V1.0_SCAFFOLD00106.6, V1.0_SCAFFOLD00110.114, V1.0_SCAFFOLD00030.90, V1.0_SCAFFOLD00006.18, V1.0_SCAFFOLD00006.20, V1.0_SCAFFOLD00006.275
3. ATP + UDP => ADP + UTP (EC 2.7.4.6; UDPKIN-RXN)
   no enzyme is linked to this step in the database
4. ATP + UTP + L-glutamine + H2O => 2 H+ + ADP + phosphate + CTP + L-glutamate (EC 6.3.4.2; CTPSYN-RXN)
   enzyme: CTP synthetase, encoded by V1.0_SCAFFOLD00068.182, V1.0_SCAFFOLD00057.51

Genes (12): V1.0_SCAFFOLD00013.193, V1.0_SCAFFOLD00012.347, V1.0_SCAFFOLD00174.36, V1.0_SCAFFOLD00061.163, V1.0_SCAFFOLD00106.6, V1.0_SCAFFOLD00110.114, V1.0_SCAFFOLD00030.90, V1.0_SCAFFOLD00006.18, V1.0_SCAFFOLD00006.20, V1.0_SCAFFOLD00006.275, V1.0_SCAFFOLD00068.182, V1.0_SCAFFOLD00057.51
